Organism: Homo sapiens

Components:
PDE6D (Retinal rod rhodopsin-sensitive cGMP 3',5'-cyclic phosphodiesterase subunit delta, UniProt O43924)
UBL3 (Ubiquitin-like protein 3, UniProt O95164)
RAB28 (Ras-related protein Rab-28, UniProt P51157)
TBC1D10A (TBC1 domain family member 10A, UniProt Q9BXI6)
INPP5E (Phosphatidylinositol polyphosphate 5-phosphatase type IV, UniProt Q9NRR6)
FBXO10 (F-box only protein 10, UniProt Q9UK96)

hu.MAP: huMAP3_03636.1
Evidence: machine learning method evidence used in automatic assertion (ECO:0008004)

Complex: Predicted complex FBXO10-INPP5E-PDE6D-RAB28 and others
Complex Portal accession: CPX-21111